superpathway of anthocyanin biosynthesis (from pelargonidin 3-O-glucoside)

Organism: Prunus persica
Source: PpersicaCyc enzyme list, placed on PMN pathways by enzyme name (computationally predicted pathway/genome database)

Identifier: PWY-5312
Pathway class: Anthocyanin Biosynthesis
Sub-pathways: pelargonidin conjugates biosynthesis
Expected taxonomic range: Spermatophyta
Expected taxonomic range: Magnoliopsida
References: PMID 11809447, 10066805, 10845463, 12481098, 15842621, 15165190, 11905966, 751641, 11598135

Summary (from the reference record of this pathway):
General background: The superpathway of anthocyanin biosynthesis that originates from pelargonidin 3-O-glucoside comprises the formation of compounds such as salvianin, anthocyanidin sophoroside and pelargondin conjugates. Those anthocyanins contribute to the wide variation of flower colors in various species being likewise attractive for pollinating insects and floriculturists. Salvianin, the predominant anthocyanin causing the scarlet flower coloration of Salvia splendens has two malonyl groups linked to the 4" and 6"-hydroxyl groups of the 5-glucosyl moiety [PMID 11809447]. Its biosynthesis represents a species-specific variety of the decoration of pelargonin that involves glucosylation and aromatic and aliphatic acylation to increase stability, solubility and color variation of the chromophoric anthocyanins [PMID 10066805] [PMID 10845463]. Anthocyanins are produced in two distinguished sets of reactions, the first one (early-stage) leading to the first stable anthocyanidin, i.e. anthocyanidin-3-O-glucosides and the second one (late-stage) comprising further modification of those compounds such as glycosylation, acylation and methylation. These late-stage reactions are concerned with fine adjustment for a variety of floral color which is diverse and less understood than the steps involved in the early-stage reactions [PMID 10066805] [PMID 10845463]. The decoration of pelargonidin is typical for a variety of plants such as Perilla frutescens, Verbena hybrida, Silene dioica [PMID 10066805] and Dahlia variabilis [PMID 12481098]. Many of the above mentioned plants are characterized by anthocyanins that are intermediately 5-O-glucosylated. Antocyanidins often occur as sophoroside, i.e. a diglucoside that consists of glucose attached to the 2''-O-position of the 3-O-glucose moiety of anthocyanidins. The anthocyanidin that confers the bright blue color to Ipomoea nil (a member of the Convolvulacea) is a sophoroside that forms a complex with several caffeoyl residues, known as Wedding Bells Anthocyanin (HBA). Reddish-brown flowers of dusky mutants of Ipomoea nil contain Heavenly Blue Antocyanin (WBA) representing the most favorite flower hue for Japanese floriculturists [PMID 15842621]. About the pathways: Salvianin Pelargonidin 3-O-β-D-glucoside represents the starting compound that is stepwise converted into bisdemalonylsalvianin, the precursor for the aliphatic acylation with malonyl-CoA. Those reactions involve 5-O-glucosylation [PMID 10066805] and 3-aromatic acylation with caffeic acid [PMID 10845463] which may proceed via two parallel pathway branches. Bisdemalonylsalvianin is further malonylated twice on its 5-O-glucosidic moiety which is carried out by two different regio-specific malonyltransferases [PMID 11598135] [PMID 15165190]. Pelargonidin conjugates The 5-O-glucosylation of anthocyanidin-3-O-glucosides, catalyzed by the anthocyanin 5-O-glucosyltransferase (5-GT) does not significantly change the color of anthocyanins but is important for further modification of anthocyanin molecules [PMID 11905966] [PMID 10066805]. A significant contribution to intensification of color and color shift towards blue is accomplished by aromatic acylation with hydroxycinnamic acids of the anthocyanin molecules due to a bathochromic shift. The enzyme catalyzing this step, anthocyanin 3-O-glucoside-6"-O-acyltransferase has been characterized in Perilla frutescens [PMID 10845463]. The exact metabolic succession of aromatic acylation (C-ring 3-position, A-ring 5-position) of the anthocyanin glucosides (mono-, diglucoside) is not known and may depend on the species involved. The malonylation of anthocyanins, for instance catalyzed by the anthocyanidin 3-O-glucoside-6"-O-malonyltransferase [PMID 12481098] generally occurs under strict regiocontrol during the late stage of their biosynthesis. Other modifications of the anthocyanins involve further glycosylations catalyzed by anthocyanidin 3-O-glucoside-6"-O-rhamnosyltransferase and anthocyanidin 3-O-rutinoside-5-O-glucosyltransferase [PMID 751641]. Anthocyanin sophoroside The crucial step in the formation of anthocyanidin sophoroside as precursors for HBA and WBA in Ipomoea is catalyzed by the anthocyanidin 3-O-glucoside 2-O''-glucosyltransferase (3GGT). The enzyme adds glucose to anthocyanidin 3-glucosides at the 2''-O-position of the glucose moiety forming the corresponding sophorosides. Although the enzyme accepts all three major anthocyanidin 3-O-glucoside, anthocyanidin 3,5-diglucoside are not suitable substrates for the 3GGT [PMID 15842621].

Reaction steps:
1. UDP-α-D-glucose + pelargonidin-3-O-β-D-glucoside => pelargonidin 3-O-sophoroside + UDP + H+ (EC 2.4.1.-; RXN-8177)
   no enzyme is linked to this step in the database
[pelargonidin conjugates biosynthesis]
2. UDP-β-L-rhamnose + pelargonidin-3-O-β-D-glucoside => pelargonidin-3-O-rutinoside + UDP + H+ (EC 2.4.1.-; RXN-7830)
   no enzyme is linked to this step in the database
3. UDP-α-D-glucose + pelargonidin-3-O-rutinoside => pelargonidin-3-O-rutinoside-5-O-β-D-glucoside + UDP + H+ (EC 2.4.1.116; RXN-7832)
   no enzyme is linked to this step in the database
4. pelargonidin-3-O-β-D-glucoside + UDP-α-D-glucose => pelargonidin-3,5-di-O-β-D-glucoside + UDP (EC 2.4.1; RXN-7828)
   no enzyme is linked to this step in the database
5. pelargonidin-3-O-β-D-glucoside + malonyl-CoA => pelargonidin-3-O-(6-O-malonyl-β-D-glucoside) + coenzyme A (EC 2.3.1.171; RXN-7834)
   no enzyme is linked to this step in the database
6. pelargonidin-3-O-β-D-glucoside + (E)-caffeoyl-CoA => pelargonidin 3-O-β-D-caffeoylglucoside + pelargonidin 3-O-β-D-caffeoylglucoside + coenzyme A (EC 2.3.1; RXN-7997)
   no enzyme is linked to this step in the database
7. (E)-4-coumaroyl-CoA + pelargonidin-3-O-β-D-glucoside => pelargonidin 3-O-β-D-p-coumaroylglucoside + coenzyme A (EC 2.3.1.-; RXN-7998)
   enzyme: anthocyanidin 3-O-glucoside 6''-O-acyltransferase, encoded by Prupe.1G235900, Prupe.1G236600
[salvianin biosynthesis]
8. UDP-α-D-glucose + pelargonidin 3-O-β-D-caffeoylglucoside => bisdemalonylsalvianin + UDP (EC 2.4.1; RXN-8140)
   follows step 6
9. pelargonidin-3,5-di-O-β-D-glucoside + (E)-caffeoyl-CoA => bisdemalonylsalvianin + coenzyme A (EC 2.3.1; RXN-8138)
   follows step 4
10. bisdemalonylsalvianin + malonyl-CoA => coenzyme A + monodemalonylsalvianin (EC 2.3.1.172; 2.3.1.172-RXN)
   follows step 8
11. monodemalonylsalvianin + malonyl-CoA => salvianin + coenzyme A (EC 2.3.1.214; RXN-8139)

Genes (2): Prupe.1G235900, Prupe.1G236600
